Organism: Paragemmobacter aquarius. Proteins placed by automatic annotation (unreviewed entries).

Sub-pathway: (S)-dihydroorotate from bicarbonate
Step 1 of 3: carbamoyl-phosphate synthase (glutamine-hydrolyzing) (EC 6.3.5.5); glutaminase (EC 3.5.1.2). Genes: carA (HYN69_11325, A0A2S0UMJ3)
  hydrogencarbonate + L-glutamine + 2 ATP + H2O = carbamoyl phosphate + L-glutamate + 2 ADP + phosphate + 2 H(+) [RHEA:18633]
  L-glutamine + H2O = L-glutamate + NH4(+) [RHEA:15889]
Step 1 of 3: carbamoyl-phosphate synthase (glutamine-hydrolyzing) (EC 6.3.5.5); carbamoyl-phosphate synthase (ammonia) (EC 6.3.4.16). Genes: carB (HYN69_12885, A0A2S0UN99)
  hydrogencarbonate + L-glutamine + 2 ATP + H2O = carbamoyl phosphate + L-glutamate + 2 ADP + phosphate + 2 H(+) [RHEA:18633]
  hydrogencarbonate + NH4(+) + 2 ATP = carbamoyl phosphate + 2 ADP + phosphate + 2 H(+) [RHEA:18029]
Step 2 of 3: aspartate carbamoyltransferase (EC 2.1.3.2). Genes: pyrB (HYN69_02625, A0A2S0UIB2)
  carbamoyl phosphate + L-aspartate = N-carbamoyl-L-aspartate + phosphate + H(+) [RHEA:20013]
Step 3 of 3: dihydroorotase (EC 3.5.2.3). Genes: pyrC (HYN69_09645, A0A2S0ULU8)
  (S)-dihydroorotate + H2O = N-carbamoyl-L-aspartate + H(+) [RHEA:24296]

Sub-pathway: orotate from (S)-dihydroorotate (quinone route)
Step 1 of 1: dihydroorotate dehydrogenase (quinone) (EC 1.3.5.2). Genes: pyrD (HYN69_12795, A0A2S0UN87)
  (S)-dihydroorotate + a quinone = orotate + a quinol [RHEA:30187]

Sub-pathway: UMP from orotate
Step 1 of 2: orotate phosphoribosyltransferase (EC 2.4.2.10). Genes: pyrE (HYN69_09650, A0A2S0ULR5)
  orotidine 5'-phosphate + diphosphate = orotate + 5-phospho-alpha-D-ribose 1-diphosphate [RHEA:10380]
Step 2 of 2: orotidine-5'-phosphate decarboxylase (EC 4.1.1.23). Genes: pyrF (HYN69_00290, A0A2S0UH56)
  orotidine 5'-phosphate + H(+) = UMP + CO2 [RHEA:11596]

Pathway: UMP biosynthesis via de novo pathway (pyrimidine metabolism) in Paragemmobacter aquarius.
